Organism: Durio zibethinus. Proteins placed by automatic annotation (unreviewed entries).

Sub-pathway: L-threonine from L-aspartate
Step 1 of 5: aspartate kinase (EC 2.7.2.4). Genes: LOC111292933 (A0A6P5YLD0), LOC111298465 (A0A6P5Z8V3), LOC111315872 (A0A6P6B9W4)
  L-aspartate + ATP = 4-phospho-L-aspartate + ADP [RHEA:23776]
Step 1 of 5: aspartate kinase (EC 2.7.2.4); homoserine dehydrogenase (EC 1.1.1.3). Genes: LOC111276807 (A0A6P5WQS7)
  L-aspartate + ATP = 4-phospho-L-aspartate + ADP [RHEA:23776]
  L-homoserine + NADP(+) = L-aspartate 4-semialdehyde + NADPH + H(+) [RHEA:15761]
Step 2 of 5: aspartate-semialdehyde dehydrogenase (EC 1.2.1.11). Genes: LOC111282954 (A0A6P5XGY2), LOC111317558 (A0A6P6BF43)
  L-aspartate 4-semialdehyde + phosphate + NADP(+) = 4-phospho-L-aspartate + NADPH + H(+) [RHEA:24284]
Step 3 of 5: homoserine dehydrogenase (EC 1.1.1.3). Genes: LOC111285839 (A0A6P5XSI8)
  L-homoserine + NADP(+) = L-aspartate 4-semialdehyde + NADPH + H(+) [RHEA:15761]
Step 4 of 5: homoserine kinase (EC 2.7.1.39). Genes: LOC111294974 (A0A6P5YUX5)
  L-homoserine + ATP = O-phospho-L-homoserine + ADP + H(+) [RHEA:13985]
Step 5 of 5: threonine synthase (EC 4.2.3.1). Genes: LOC111274666 (A0A6P5WGV4), LOC111285020 (A0A6P5XP89), LOC111299173 (A0A6P5ZC41)
  O-phospho-L-homoserine + H2O = L-threonine + phosphate [RHEA:10840]

Pathway: L-threonine biosynthesis (amino-acid biosynthesis) in Durio zibethinus.
